Organism: Rippkaea orientalis PCC 8801, genome GCF_000021805.1 (Cyanobacteriota); 3 of 3 orthologous groups of one pathway present.

- LipA, Lipoate synthase (COG0320; EC 2.8.1.8): PCC8801_RS14350 (WP_012596202.1, 289 aa), PCC8801_RS17370 (WP_012596790.1, 300 aa)
  [[Fe-S] cluster scaffold protein carrying a second [4Fe-4S](2+) cluster] + N(6)-octanoyl-L-lysyl-[protein] + 2 oxidized [2Fe-2S]-[ferredoxin] + 2 S-adenosyl-L-methionine + 4 H(+) = [[Fe-S] cluster scaffold protein] + N(6)-[(R)-dihydrolipoyl]-L-lysyl-[protein] + 4 Fe(3+) + 2 hydrogen sulfide + 2 5'-deoxyadenosine + 2 L-methionine + 2 reduced [2Fe-2S]-[ferredoxin]
- LipB, Lipoate-protein ligase B (COG0321; EC 2.3.1.181): PCC8801_RS14020 (WP_012596141.1, 239 aa)
  octanoyl-[ACP] + L-lysyl-[protein] = N(6)-octanoyl-L-lysyl-[protein] + holo-[ACP] + H(+)
- LplA, Lipoate-protein ligase A (COG0095; EC 6.3.1.20): PCC8801_RS13395 (WP_012596012.1, 268 aa)
  L-lysyl-[lipoyl-carrier protein] + (R)-lipoate + ATP = N(6)-[(R)-lipoyl]-L-lysyl-[lipoyl-carrier protein] + AMP + diphosphate + H(+)

Pathway or system: Lipoate biosynthesis.
